# Amino sugar and nucleotide sugar metabolism - Xanthomonas bundabergensis
KEGG pathway xbn00520
Organism: Xanthomonas bundabergensis (Prokaryotes > Bacteria > other Gammaproteobacteria > Xanthomonas)
Projected from a reference pathway through KEGG orthologs, so not all of it need apply to this organism.
Only part of this genome's gene assignments is listed here.
Class: Metabolism > Glycan biosynthesis and metabolism

UDP-MurNAc biosynthesis, Fru-6P => UDP-MurNAc (module M00995, complete in this genome)
1) D-Fructose 6-phosphate => D-Glucosamine 6-phosphate. Reaction R00768.
2) D-Glucosamine 6-phosphate <=> alpha-D-Glucosamine 1-phosphate. alpha-D-Glucosamine 1-phosphate <=> D-Glucosamine 6-phosphate (R02060, EC 5.4.2.10). Catalysed by phosphoglucosamine mutase: glmM (AB3X10_14800).
3) alpha-D-Glucosamine 1-phosphate => N-Acetyl-alpha-D-glucosamine 1-phosphate. Acetyl-CoA + alpha-D-Glucosamine 1-phosphate <=> CoA + N-Acetyl-alpha-D-glucosamine 1-phosphate (R05332, EC 2.3.1.157). Catalysed by bifunctional UDP-N-acetylglucosamine pyrophosphorylase / glucosamine-1-phosphate N-acetyltransferase: glmU (AB3X10_19465).
4) N-Acetyl-alpha-D-glucosamine 1-phosphate => UDP-N-acetyl-alpha-D-glucosamine. UTP + N-Acetyl-alpha-D-glucosamine 1-phosphate <=> Diphosphate + UDP-N-acetyl-alpha-D-glucosamine (R00416, EC 2.7.7.23). Catalysed by bifunctional UDP-N-acetylglucosamine pyrophosphorylase / glucosamine-1-phosphate N-acetyltransferase: glmU.
5) UDP-N-acetyl-alpha-D-glucosamine => UDP-N-acetyl-3-(1-carboxyvinyl)-D-glucosamine. Phosphoenolpyruvate + UDP-N-acetyl-alpha-D-glucosamine <=> UDP-N-acetyl-3-(1-carboxyvinyl)-D-glucosamine + Orthophosphate (R00660, EC 2.5.1.7). Catalysed by UDP-N-acetylglucosamine 1-carboxyvinyltransferase: murA (AB3X10_07205).
6) UDP-N-acetyl-3-(1-carboxyvinyl)-D-glucosamine => UDP-N-acetylmuramate. UDP-N-acetylmuramate + NAD+ <=> UDP-N-acetyl-3-(1-carboxyvinyl)-D-glucosamine + NADH + H+ (R03191, EC 1.3.1.98). Catalysed by UDP-N-acetylmuramate dehydrogenase: murB (AB3X10_12600). Alternatively: UDP-N-acetylmuramate + NADP+ <=> UDP-N-acetyl-3-(1-carboxyvinyl)-D-glucosamine + NADPH + H+ (R03192, EC 1.3.1.98). Catalysed by UDP-N-acetylmuramate dehydrogenase: murB.

Further reactions
* N-Acetylmuramic acid alpha-1-phosphate => UDP-N-acetylmuramate. N-Acetylmuramic acid alpha-1-phosphate + UTP <=> UDP-N-acetylmuramate + Diphosphate (R11025, EC 2.7.7.99). Catalysed by N-acetyl-alpha-D-muramate 1-phosphate uridylyltransferase: murU (AB3X10_07260).
* D-Glucose 1-phosphate <=> UDP-glucose. UTP + D-Glucose 1-phosphate <=> Diphosphate + UDP-glucose (R00289, EC 2.7.7.9). Catalysed by UTP--glucose-1-phosphate uridylyltransferase: galU (AB3X10_10665).
* UDP-N-acetyl-alpha-D-glucosamine <=> UDP-N-acetyl-D-mannosamine (R00420, EC 5.1.3.14). Catalysed by UDP-N-acetylglucosamine 2-epimerase (non-hydrolysing): wecB (AB3X10_18745).
* N-Acetyl-D-glucosamine 6-phosphate => D-Glucosamine 6-phosphate. N-Acetyl-D-glucosamine 6-phosphate + H2O <=> D-Glucosamine 6-phosphate + Acetate (R02059, EC 3.5.1.25). Catalysed by N-acetylglucosamine-6-phosphate deacetylase: nagA (AB3X10_04095).
* Chitobiose => N-Acetyl-D-glucosamine. Chitobiose + H2O <=> 2 N-Acetyl-D-glucosamine (R00022, EC 3.2.1.52). Catalysed by beta-N-acetylhexosaminidase: nagZ (AB3X10_15675).
* alpha-D-Glucose 6-phosphate <=> beta-D-Fructose 6-phosphate (R02740, EC 5.3.1.9). Catalysed by glucose-6-phosphate isomerase: pgi (AB3X10_12665).
* alpha-D-Glucose 6-phosphate <=> D-Fructose 6-phosphate (R13199, EC 5.3.1.9). Catalysed by glucose-6-phosphate isomerase: pgi.
* D-Glucose 1-phosphate => dTDP-glucose. dTTP + D-Glucose 1-phosphate <=> Diphosphate + dTDP-glucose (R02328, EC 2.7.7.24). Catalysed by glucose-1-phosphate thymidylyltransferase: rfbA (AB3X10_19075).
* 1,4-beta-D-Xylan => D-Xylose. D-Xylose + 1,4-beta-D-Xylan <=> 1,4-beta-D-Xylan + H2O (R01433, EC 3.2.1.37). Catalysed by xylan 1,4-beta-xylosidase: AB3X10_15095.

Modules complete in this genome
* UDP-Glc biosynthesis, Glc => UDP-Glc (M00549)
* UDP-GlcNAc biosynthesis, prokaryotes, Fru-6P => UDP-GlcNAc (M00909)
* UDP-MurNAc biosynthesis, Fru-6P => UDP-MurNAc (M00995)
* UDP-MurNAc biosynthesis, anhMurNAc => UDP-MurNAc (M00996)
